Pathway: Homologous recombination - Staphylococcus pettenkoferi
KEGG pathway spet03440
Organism: Staphylococcus pettenkoferi (Prokaryotes > Bacteria > Bacilli > Staphylococcus)
Genes are placed on KEGG's reference pathway by orthology. The organism may not use every step.
Class: Genetic Information Processing > Replication and repair

Genes:
- recJ (CEP67_02650): single-stranded-DNA-specific exonuclease RecJ [K07462; EC 3.1.-.-]
- CEP67_04500: single-stranded DNA-binding protein [K03111]
- CEP67_08775: single-stranded DNA-binding protein [K03111]
- CEP67_10910: single-stranded DNA-binding protein [K03111]
- CEP67_08625: DNA replication and repair protein RecF [K03629]
- recO (CEP67_02305): DNA repair protein RecO [K03584]
- CEP67_09105: recombination protein RecR [K06187]
- recA (CEP67_01110): recombinase RecA [K03553]
- CEP67_02915: DNA polymerase I [K02335; EC 2.7.7.7]
- CEP67_02685: Holliday junction branch migration protein RuvA [K03550]
- CEP67_02680: Holliday junction branch migration DNA helicase RuvB [K03551; EC 5.6.2.4]
- CEP67_00820: DNA helicase RecG [K03655; EC 5.6.2.4]
- CEP67_02565: ATP-dependent RecD-like DNA helicase [K03581; EC 3.1.11.5]
- CEP67_02970: DNA polymerase III subunit alpha [K02337; EC 2.7.7.7]
- polC (CEP67_01010): PolC-type DNA polymerase III [K03763; EC 2.7.7.7]
- CEP67_08635: DNA polymerase III subunit beta [K02338; EC 2.7.7.7]
- CEP67_09095: DNA polymerase III subunit gamma/tau [K02343; EC 2.7.7.7]
- CEP67_02400: DNA polymerase III subunit delta [K02340; EC 2.7.7.7]
- CEP67_09155: DNA polymerase III subunit delta' [K02341; EC 2.7.7.7]
- CEP67_03905: DNA polymerase III subunit epsilon [K02342; EC 2.7.7.7]
- CEP67_00745: primosomal protein N' [K04066; EC 5.6.2.4]
